Organism: Grimontia hollisae FDAARGOS 111, genome GCF_001558255.2 (Gammaproteobacteria); 12 of 16 orthologous groups of one pathway present.

- RsmA, 16S rRNA A1518 and A1519 N6-dimethyltransferase RsmA/KsgA/DIM1 (COG0030; EC 2.1.1.182): AL542_RS11775 (WP_005504077.1, 268 aa)
  adenosine(1518)/adenosine(1519) in 16S rRNA + 4 S-adenosyl-L-methionine = N(6)-dimethyladenosine(1518)/N(6)-dimethyladenosine(1519) in 16S rRNA + 4 S-adenosyl-L-homocysteine + 4 H(+)
- RsmB, 16S rRNA C967 or C1407 C5-methylase, RsmB/RsmF family (COG0144; EC 2.1.1.176): AL542_RS09955 (WP_005500718.1, 426 aa), AL542_RS17265 (WP_005505464.1, 476 aa)
  cytidine(967) in 16S rRNA + S-adenosyl-L-methionine = 5-methylcytidine(967) in 16S rRNA + S-adenosyl-L-homocysteine + H(+)
- RsmC, 16S rRNA G1207 or 23S rRNA G1835 methylase RsmC/RlmG (COG2813; EC 2.1.1.172;EC 2.1.1.174): AL542_RS12315 (WP_005503955.1, 341 aa), AL542_RS13370 (WP_005503709.1, 378 aa)
  guanosine(1207) in 16S rRNA + S-adenosyl-L-methionine = N(2)-methylguanosine(1207) in 16S rRNA + S-adenosyl-L-homocysteine + H(+); guanosine(1835) in 23S rRNA + S-adenosyl-L-methionine = N(2)-methylguanosine(1835) in 23S rRNA + S-adenosyl-L-homocysteine + H(+)
- RsmD, 16S rRNA G966 N2-methylase RsmD (COG0742; EC 2.1.1.171): AL542_RS09315 (WP_005501702.1, 211 aa)
  guanosine(966) in 16S rRNA + S-adenosyl-L-methionine = N(2)-methylguanosine(966) in 16S rRNA + S-adenosyl-L-homocysteine + H(+)
- RsmE, 16S rRNA U1498 N3-methylase RsmE (COG1385; EC 2.1.1.193): AL542_RS07115 (WP_005501970.1, 243 aa)
  uridine(1498) in 16S rRNA + S-adenosyl-L-methionine = N(3)-methyluridine(1498) in 16S rRNA + S-adenosyl-L-homocysteine + H(+)
- RsmG, 16S rRNA G527 N7-methylase RsmG (COG0357; EC 2.1.1.170): AL542_RS09720 (WP_218564431.1, 191 aa)
  guanosine(527) in 16S rRNA + S-adenosyl-L-methionine = N(7)-methylguanosine(527) in 16S rRNA + S-adenosyl-L-homocysteine
- RmsH, 16S rRNA C1402 N4-methylase RsmH (COG0275; EC 2.1.1.199): AL542_RS07595 (WP_005502143.1, 317 aa)
  cytidine(1402) in 16S rRNA + S-adenosyl-L-methionine = N(4)-methylcytidine(1402) in 16S rRNA + S-adenosyl-L-homocysteine + H(+)
- RsmI, 16S rRNA C1402 (ribose-2'-O) methylase RsmI (COG0313; EC 2.1.1.198): AL542_RS07610 (WP_005502147.1, 286 aa)
  cytidine(1402) in 16S rRNA + S-adenosyl-L-methionine = 2'-O-methylcytidine(1402) in 16S rRNA + S-adenosyl-L-homocysteine + H(+)
- RimM, 16S rRNA maturation factor RimM (COG0806): AL542_RS06675 (WP_040528141.1, 175 aa)
- RsuA, 16S rRNA U516 or 23S rRNA U2605 pseudouridylate synthase RsuA (COG1187; EC 5.4.99.19): AL542_RS03805 (WP_005506031.1, 331 aa), AL542_RS14650 (WP_040528473.1, 219 aa), AL542_RS17390 (WP_005505504.1, 234 aa)
  uridine(516) in 16S rRNA = pseudouridine(516) in 16S rRNA
- YbeY, 16S rRNA maturation RNase YbeY (COG0319): AL542_RS13540 (WP_005503655.1, 154 aa)
- RlmE, 16S rRNA U1369 methylase RlmE/FtsJ (COG0293): AL542_RS12695 (WP_005503872.1, 209 aa)
Not found in this genome: IMP4 (COG2136), Nop10 (COG2260), Tsr3 (COG2042), GAR1 (COG3277)

Pathway or system: 16S rRNA modification.
